Organism: Kluyvera cryocrescens. Proteins placed by automatic annotation (unreviewed entries).

Sub-pathway: acetyl-CoA from acetate
Step 1 of 2: acetate kinase (EC 2.7.2.1). Genes: ackA_1 (NCTC12993_03399, A0A485B0B2)
  acetate + ATP = acetyl phosphate + ADP [RHEA:11352]

Pathway: acetyl-CoA biosynthesis (metabolic intermediate biosynthesis) in Kluyvera cryocrescens.
